# One carbon pool by folate - Chitinophaga caeni
KEGG pathway cbae00670
Organism: Chitinophaga caeni (Prokaryotes > Bacteria > Bacteroidota > Chitinophaga)
Projected from a reference pathway through KEGG orthologs, so not all of it need apply to this organism.
Class: Metabolism > Metabolism of cofactors and vitamins

[Methionine degradation (module M00035, complete in this genome)]
1. L-Methionine => S-Adenosyl-L-methionine. Orthophosphate + Diphosphate + S-Adenosyl-L-methionine <=> ATP + L-Methionine + H2O (R00177, EC 2.5.1.6). Catalysed by S-adenosylmethionine synthetase: COR50_15525.
2. S-Adenosyl-L-methionine => S-Adenosyl-L-homocysteine. S-Adenosyl-L-methionine + DNA cytosine <=> S-Adenosyl-L-homocysteine + 5-Methylcytosine in DNA (R04858, EC 2.1.1.37). Catalysed by DNA (cytosine-5)-methyltransferase 1: COR50_02585.
3. S-Adenosyl-L-homocysteine => L-Homocysteine. S-Adenosyl-L-homocysteine + H2O <=> Adenosine + L-Homocysteine (R00192, EC 3.13.2.1). Catalysed by adenosylhomocysteinase: COR50_12485.
4. L-Serine + L-Homocysteine => L-Cystathionine. L-Serine + L-Homocysteine <=> L-Cystathionine + H2O (R01290, EC 4.2.1.22). Catalysed by cystathionine beta-synthase: COR50_15955.

[C1-unit interconversion, prokaryotes (module M00140, partly present)]
1. Tetrahydrofolate <=> 5,10-Methylenetetrahydrofolate. 5,10-Methylenetetrahydrofolate + Glycine + H2O <=> Tetrahydrofolate + L-Serine (R00945, EC 2.1.2.1). Catalysed by glycine hydroxymethyltransferase: glyA (COR50_01855).
2. 5,10-Methylenetetrahydrofolate <=> 5,10-Methenyltetrahydrofolate. 5,10-Methylenetetrahydrofolate + NADP+ <=> 5,10-Methenyltetrahydrofolate + NADPH (R01220, EC 1.5.1.5). Catalysed by methylenetetrahydrofolate dehydrogenase (NADP+) / methenyltetrahydrofolate cyclohydrolase: COR50_09105.
3. 5,10-Methenyltetrahydrofolate <=> 10-Formyltetrahydrofolate. 5,10-Methenyltetrahydrofolate + H2O <=> 10-Formyltetrahydrofolate + H+ (R01655, EC 3.5.4.9). Catalysed by methylenetetrahydrofolate dehydrogenase (NADP+) / methenyltetrahydrofolate cyclohydrolase: COR50_09105.
4. 10-Formyltetrahydrofolate <=> Tetrahydrofolate. Reaction R00943. No gene is listed for this step.

[Further reactions]
* L-Cystathionine => L-Cysteine. L-Cystathionine + H2O <=> L-Cysteine + Ammonia + 2-Oxobutanoate (R01001, EC 4.4.1.1). Catalysed by cystathionine gamma-lyase / homocysteine desulfhydrase: COR50_21245.
* 5-Methyltetrahydrofolate <=> Tetrahydrofolate. 5-Methyltetrahydrofolate + L-Homocysteine <=> Tetrahydrofolate + L-Methionine (R00946, EC 2.1.1.13). Catalysed by 5-methyltetrahydrofolate--homocysteine methyltransferase: COR50_06035, COR50_06040.
* Tetrahydrofolate <=> 5,10-Methylenetetrahydrofolate. [Protein]-S8-aminomethyldihydrolipoyllysine + Tetrahydrofolate <=> Dihydrolipoylprotein + 5,10-Methylenetetrahydrofolate + Ammonia (R04125, EC 2.1.2.10). Catalysed by glycine cleavage system T protein (aminomethyltransferase): gcvT (COR50_04815).
* 5,10-Methylenetetrahydrofolate <=> Dihydrofolate. dUMP + 5,10-Methylenetetrahydrofolate <=> Dihydrofolate + dTMP (R02101, EC 2.1.1.45). Catalysed by thymidylate synthase: COR50_12660.
* Dihydrofolate <=> Tetrahydrofolate. Tetrahydrofolate + NAD+ <=> Dihydrofolate + NADH + H+ (R00936, EC 1.5.1.3). Catalysed by dihydrofolate reductase: COR50_12665.
* Dihydrofolate <=> Tetrahydrofolate. Tetrahydrofolate + NADP+ <=> Dihydrofolate + NADPH + H+ (R00939, EC 1.5.1.3). Catalysed by dihydrofolate reductase: COR50_12665.
* 5,10-Methylenetetrahydrofolate => 5-Methyltetrahydrofolate. 5-Methyltetrahydrofolate + NAD+ <=> 5,10-Methylenetetrahydrofolate + NADH + H+ (R07168, EC 1.5.1.54). Catalysed by methylenetetrahydrofolate reductase (NADH): metF (COR50_05760).
* 5,10-Methenyltetrahydrofolate => Folinic acid. Folinic acid <=> 5,10-Methenyltetrahydrofolate + H2O (R02300, EC 2.1.2.10). Catalysed by glycine cleavage system T protein (aminomethyltransferase): gcvT.
* Folinic acid => 5,10-Methenyltetrahydrofolate. ATP + Folinic acid + H+ <=> ADP + Orthophosphate + 5,10-Methenyltetrahydrofolate (R02301, EC 6.3.3.2). Catalysed by 5-formyltetrahydrofolate cyclo-ligase: COR50_15945.
* 5,10-Methenyltetrahydrofolate => Tetrahydrofolate. 5'-Phosphoribosylglycinamide + 5,10-Methenyltetrahydrofolate + H2O <=> 5'-Phosphoribosyl-N-formylglycinamide + Tetrahydrofolate (R04326, EC 2.1.2.2). Catalysed by phosphoribosylglycinamide formyltransferase 1: COR50_03880.
* 10-Formyltetrahydrofolate => Tetrahydrofolate. 10-Formyltetrahydrofolate + H2O <=> Formate + Tetrahydrofolate (R00944, EC 3.5.1.10). Catalysed by formyltetrahydrofolate deformylase: purU (COR50_12995).
* 10-Formyltetrahydrofolate <=> Tetrahydrofolate. 10-Formyltetrahydrofolate + 5'-Phosphoribosylglycinamide <=> Tetrahydrofolate + 5'-Phosphoribosyl-N-formylglycinamide (R04325, EC 2.1.2.2). Catalysed by phosphoribosylglycinamide formyltransferase 1: COR50_03880.
* 10-Formyltetrahydrofolate <=> Tetrahydrofolate. 10-Formyltetrahydrofolate + 1-(5'-Phosphoribosyl)-5-amino-4-imidazolecarboxamide <=> Tetrahydrofolate + 1-(5'-Phosphoribosyl)-5-formamido-4-imidazolecarboxamide (R04560, EC 2.1.2.3). Catalysed by phosphoribosylaminoimidazolecarboxamide formyltransferase / IMP cyclohydrolase: COR50_06185.
* Folate => Tetrahydrofolate. Tetrahydrofolate + 2 NAD+ <=> Folate + 2 NADH + 2 H+ (R00937, EC 1.5.1.3). Catalysed by dihydrofolate reductase: COR50_12665.
* Folate => Tetrahydrofolate. Tetrahydrofolate + 2 NADP+ <=> Folate + 2 NADPH + 2 H+ (R00940, EC 1.5.1.3). Catalysed by dihydrofolate reductase: COR50_12665.
* Folate <=> Dihydrofolate. Dihydrofolate + NAD+ <=> Folate + NADH + H+ (R02235, EC 1.5.1.3). Catalysed by dihydrofolate reductase: COR50_12665.
* Folate <=> Dihydrofolate. Dihydrofolate + NADP+ <=> Folate + NADPH + H+ (R02236, EC 1.5.1.3). Catalysed by dihydrofolate reductase: COR50_12665.

[Other genes on the map]
* gcvP (COR50_11125): glycine dehydrogenase (aminomethyl-transferring) [K00281; EC 1.4.4.2]
* lpdA (COR50_12065): dihydrolipoyl dehydrogenase [K00382; EC 1.8.1.4]
* gcvH (COR50_06570): glycine cleavage system protein H [K02437]

[Modules complete in this genome]
* Tetrahydrofolate biosynthesis, GTP => THF (M00126)
* Methionine degradation (M00035)
* Glycine cleavage system (M00621)
